Organism: Planktotalea frisia. Proteins placed by automatic annotation (unreviewed entries).

Sub-pathway: pyridoxine 5'-phosphate from D-erythrose 4-phosphate
Step 4 of 5: 4-hydroxythreonine-4-phosphate dehydrogenase (EC 1.1.1.262). Genes: pdxA (PFRI_28010, A0A1L9NUQ9)
  4-(phosphooxy)-L-threonine + NAD(+) = 3-amino-2-oxopropyl phosphate + CO2 + NADH [RHEA:32275]
Step 5 of 5: pyridoxine 5'-phosphate synthase (EC 2.6.99.2). Genes: pdxJ (PFRI_25470, A0A1L9NVB5)
  3-amino-2-oxopropyl phosphate + 1-deoxy-D-xylulose 5-phosphate = pyridoxine 5'-phosphate + phosphate + 2 H2O + H(+) [RHEA:15265]

Pathway: pyridoxine 5'-phosphate biosynthesis (cofactor biosynthesis) in Planktotalea frisia.
